Retinol metabolism in Bipolaris sorokiniana
Subsystem of Bipolaris sorokiniana CarveFungi after stoichiometry correction (JorgeAEP/JorgeEspejel_MasterThesis), a genome-scale metabolic model of Bipolaris sorokiniana. It holds 3 reactions.
The model file names no subsystems; reactions are grouped by the subsystem or pathway that their identifiers have in BiGG, VMH, KEGG or MetaCyc, so a group may be only a fragment of its pathway.

1. beta-carotene:oxygen 15.15'-oxidoreductase (bond-cleaving) (1.13.11.63)
   beta-Carotene + dioxygen => 2 All-trans-Retinal  (cytosol)

2. retinal:NAD+ oxidoreductase (1.2.1.36)
   H2O + NAD(1-) + All-trans-Retinal => 2 H+ + NADH(2-) + retinoate  (cytosol)

3. retinal:oxygen oxidoreductase (1.2.3.1)
   H2O + dioxygen + All-trans-Retinal => hydrogen peroxide + H+ + retinoate  (cytosol)